# Pentose phosphate pathway - Acinetobacter shaoyimingii
KEGG pathway asha00030
Organism: Acinetobacter shaoyimingii (Prokaryotes > Bacteria > other Gammaproteobacteria > Acinetobacter)
Projected from a reference pathway through KEGG orthologs, so not all of it need apply to this organism.
Class: Metabolism > Carbohydrate metabolism

[Pentose phosphate pathway, non-oxidative phase, fructose-6P => ribose-5P (module M00007, complete in this genome)]
(1) D-Fructose 6-phosphate + D-Glyceraldehyde 3-phosphate <=> D-Erythrose 4-phosphate + D-Xylulose 5-phosphate (R01067, EC 2.2.1.1). Catalysed by transketolase: tkt (G8E00_09175).
(2) D-Erythrose 4-phosphate + D-Fructose 6-phosphate <=> Sedoheptulose 7-phosphate + D-Glyceraldehyde 3-phosphate. Sedoheptulose 7-phosphate + D-Glyceraldehyde 3-phosphate <=> D-Erythrose 4-phosphate + D-Fructose 6-phosphate (R08575, EC 2.2.1.2). Catalysed by transaldolase: tal (G8E00_06910).
(3) Sedoheptulose 7-phosphate + D-Glyceraldehyde 3-phosphate <=> D-Ribose 5-phosphate + D-Xylulose 5-phosphate (R01641, EC 2.2.1.1). Catalysed by transketolase: tkt.
(4) D-Xylulose 5-phosphate <=> D-Ribulose 5-phosphate. D-Ribulose 5-phosphate <=> D-Xylulose 5-phosphate (R01529, EC 5.1.3.1). Catalysed by ribulose-phosphate 3-epimerase: rpe (G8E00_03955).
(5) D-Ribulose 5-phosphate <=> D-Ribose 5-phosphate. D-Ribose 5-phosphate <=> D-Ribulose 5-phosphate (R01056, EC 5.3.1.6). Catalysed by ribose 5-phosphate isomerase A: rpiA (G8E00_08760).

[Pentose phosphate pathway (Pentose phosphate cycle) (module M00004, partly present)]
(1) beta-D-Glucose 6-phosphate => D-Glucono-1,5-lactone 6-phosphate. Reaction R02736 or R10907. No gene is listed for this step.
(2) D-Glucono-1,5-lactone 6-phosphate => 6-Phospho-D-gluconate. D-Glucono-1,5-lactone 6-phosphate + H2O <=> 6-Phospho-D-gluconate (R02035, EC 3.1.1.31). Catalysed by 6-phosphogluconolactonase: G8E00_07975.
(3) 6-Phospho-D-gluconate => D-Ribulose 5-phosphate. Reaction R01528 or R10221. No gene is listed for this step.
(4) D-Ribulose 5-phosphate <=> D-Xylulose 5-phosphate. Reaction R01529 (rpe), as in step 4 of module M00007.
(5) From the product of step 3: D-Ribulose 5-phosphate <=> D-Ribose 5-phosphate. Reaction R01056 (rpiA), as in step 5 of module M00007.
(6) D-Ribose 5-phosphate + D-Xylulose 5-phosphate <=> Sedoheptulose 7-phosphate + D-Glyceraldehyde 3-phosphate. Reaction R01641 (tkt), as in step 3 of module M00007.
(7) Sedoheptulose 7-phosphate + D-Glyceraldehyde 3-phosphate <=> D-Erythrose 4-phosphate + D-Fructose 6-phosphate. Reaction R08575 (tal), as in step 2 of module M00007.
(8) D-Erythrose 4-phosphate + D-Xylulose 5-phosphate <=> D-Fructose 6-phosphate + D-Glyceraldehyde 3-phosphate. Reaction R01067 (tkt), as in step 1 of module M00007.
(9) D-Fructose 6-phosphate <=> alpha-D-Glucose 6-phosphate. alpha-D-Glucose 6-phosphate <=> D-Fructose 6-phosphate (R13199, EC 5.3.1.9). Catalysed by glucose-6-phosphate isomerase: pgi (G8E00_00565).
(10) alpha-D-Glucose 6-phosphate <=> beta-D-Glucose 6-phosphate (R02739, EC 5.3.1.9). Catalysed by glucose-6-phosphate isomerase: pgi.

[Further reactions]
D-Fructose 1,6-bisphosphate <=> D-Glyceraldehyde 3-phosphate. D-Fructose 1,6-bisphosphate <=> Glycerone phosphate + D-Glyceraldehyde 3-phosphate (R01068, EC 4.1.2.13). Catalysed by fructose-bisphosphate aldolase, class II: G8E00_07035.
D-Ribose 5-phosphate <=> 5-Phospho-alpha-D-ribose 1-diphosphate. ATP + D-Ribose 5-phosphate <=> AMP + 5-Phospho-alpha-D-ribose 1-diphosphate (R01049, EC 2.7.6.1). Catalysed by ribose-phosphate pyrophosphokinase: G8E00_04860.
D-Fructose 1,6-bisphosphate => D-Fructose 6-phosphate. D-Fructose 1,6-bisphosphate + H2O <=> D-Fructose 6-phosphate + Orthophosphate (R00762, EC 3.1.3.11). Catalysed by fructose-1,6-bisphosphatase I: G8E00_10685.
alpha-D-Glucose 6-phosphate <=> beta-D-Fructose 6-phosphate (R02740, EC 5.3.1.9). Catalysed by glucose-6-phosphate isomerase: pgi.
D-Gluconic acid <=> 2-Keto-D-gluconic acid. D-Gluconic acid + NADP+ <=> 2-Keto-D-gluconic acid + NADPH + H+ (R01739, EC 1.1.1.215). Catalysed by glyoxylate/hydroxypyruvate/2-ketogluconate reductase: G8E00_10140.
alpha-D-Ribose 1-phosphate <=> D-Ribose 5-phosphate (R01057, EC 5.4.2.2). Catalysed by phosphomannomutase / phosphoglucomutase: G8E00_04160.
D-Glucose => D-Glucono-1,5-lactone. D-Glucose + Ubiquinone <=> D-Glucono-1,5-lactone + Ubiquinol (R06620, EC 1.1.5.2). Catalysed by quinoprotein glucose dehydrogenase: G8E00_02070, G8E00_13145.

[Modules complete in this genome]
PRPP biosynthesis, ribose-5P => PRPP (M00005)
Pentose phosphate pathway, non-oxidative phase, fructose-6P => ribose-5P (M00007)
